EMBL GEMs Luteibacter yeojuensis SU11: Threonine and Lysine Metabolism
Organism: Luteibacter yeojuensis SU11
12 reactions and 15 genes.
The model file names no subsystems; reactions are grouped by the subsystem or pathway that their identifiers have in BiGG, VMH, KEGG or MetaCyc, so a group may be only a fragment of its pathway.

1. Aspartate kinase, EC 2.7.2.4
   L-Aspartate + ATP ⇌ 4-Phospho-L-aspartate + ADP  (cytosol)
   Genes: WP_045830628.1 or WP_045830727.1

2. Aspartate-semialdehyde dehydrogenase, EC 1.2.1.11
   L-Aspartate 4-semialdehyde + NADP+ + Phosphate ⇌ 4-Phospho-L-aspartate + H+ + NADPH  (cytosol)
   Genes: WP_045827683.1

3. L-allo-threonine dehydrogenase, EC 1.1.1.381
   L-Allo-threonine + NADP+ ⇌ L-2-Amino-3-oxobutanoate + H+ + NADPH  (cytosol)
   Genes: WP_045828791.1 or WP_045831210.1

4. Homoserine dehydrogenase (NADPH), EC 1.1.1.3
   L-Homoserine + NADP+ ⇌ L-Aspartate 4-semialdehyde + H+ + NADPH  (cytosol)
   Genes: WP_045830727.1

5. Dihydrodipicolinate synthase
   L-Aspartate 4-semialdehyde + Pyruvate → 2,3-Dihydrodipicolinate + H+ + 2 H2O  (cytosol)
   Genes: WP_045827892.1

6. Dihydrodipicolinate reductase (NADPH), EC 1.3.1.26
   2,3-Dihydrodipicolinate + H+ + NADPH → NADP+ + 2,3,4,5-Tetrahydrodipicolinate  (cytosol)
   Genes: WP_045829534.1

7. Tetrahydrodipicolinate succinylase, EC 2.3.1.117
   H2O + Succinyl-CoA + 2,3,4,5-Tetrahydrodipicolinate → CoA + N-Succinyl-2-L-amino-6-oxoheptanedioate  (cytosol)
   Genes: WP_045828125.1 or WP_045828689.1

8. Succinyldiaminopimelate transaminase, EC 2.6.1.17
   2-Oxoglutarate + N-Succinyl-LL-2,6-diaminoheptanedioate ⇌ L-Glutamate + N-Succinyl-2-L-amino-6-oxoheptanedioate  (cytosol)
   Genes: WP_045830641.1 or WP_052697631.1

9. Homoserine kinase, EC 2.7.1.39
   ATP + L-Homoserine → ADP + H+ + O-Phospho-L-homoserine  (cytosol)
   Genes: WP_045828186.1

10. Threonine synthase, EC 4.2.3.1
   H2O + O-Phospho-L-homoserine → Phosphate + L-Threonine  (cytosol)
   Genes: WP_045828187.1

11. Succinyl-diaminopimelate desuccinylase, EC 3.5.1.18
   H2O + N-Succinyl-LL-2,6-diaminoheptanedioate → LL-2,6-Diaminoheptanedioate + Succinate  (cytosol)
   Genes: WP_045828691.1

12. Diaminopimelate epimerase, EC 5.1.1.7
   LL-2,6-Diaminoheptanedioate ⇌ Meso-2,6-Diaminoheptanedioate  (cytosol)
   Genes: WP_045828264.1

Genes: WP_045827683.1, WP_045830628.1, WP_045830727.1, WP_045828791.1, WP_045831210.1, WP_045828264.1, WP_045829534.1, WP_045827892.1, WP_045828186.1, WP_045828691.1, WP_045830641.1, WP_052697631.1, WP_045828125.1, WP_045828689.1, WP_045828187.1